Lipid IV(A) biosynthesis in Leptospira borgpetersenii serovar Hardjo-bovis str. JB197

Class: Glycolipid biosynthesis. Proteins placed by automatic annotation (unreviewed entries).

Sub-pathway: lipid IV(A) from (3R)-3-hydroxytetradecanoyl-[acyl-carrier-protein] and UDP-N-acetyl-alpha-D-glucosamine
Step 6 of 6: tetraacyldisaccharide 4'-kinase (EC 2.7.1.130). Genes: lpxK (LBJ_2673, Q04PS5)
  a lipid A disaccharide + ATP = a lipid IVA + ADP + H(+) [RHEA:67840]
